Organism: Deinococcus gobiensis I-0. Proteins placed by automatic annotation (unreviewed entries).

Sub-pathway: N(2)-acetyl-L-ornithine from L-glutamate
Step 1 of 4: amino-acid N-acetyltransferase (EC 2.3.1.1); glutamate N-acetyltransferase (EC 2.3.1.35). Genes: argJ (DGo_CA1334, H8GSX7)
  L-glutamate + acetyl-CoA = N-acetyl-L-glutamate + CoA + H(+) [RHEA:24292]
  N(2)-acetyl-L-ornithine + L-glutamate = N-acetyl-L-glutamate + L-ornithine [RHEA:15349]
Step 2 of 4: acetylglutamate kinase (EC 2.7.2.8). Genes: argB (DGo_CA0143, H8GTC0)
  N-acetyl-L-glutamate + ATP = N-acetyl-L-glutamyl 5-phosphate + ADP [RHEA:14629]

Sub-pathway: carbamoyl phosphate from bicarbonate
Step 1 of 1: carbamoyl-phosphate synthase (glutamine-hydrolyzing) (EC 6.3.5.5). Genes: carA (DGo_CA0398, H8GVE8)
  hydrogencarbonate + L-glutamine + 2 ATP + H2O = carbamoyl phosphate + L-glutamate + 2 ADP + phosphate + 2 H(+) [RHEA:18633]
  L-glutamine + H2O = L-glutamate + NH4(+) [RHEA:15889]
Step 1 of 1: carbamoyl-phosphate synthase (glutamine-hydrolyzing) (EC 6.3.5.5); carbamoyl-phosphate synthase (ammonia) (EC 6.3.4.16). Genes: carB (DGo_CA0382, H8GVD2)
  hydrogencarbonate + L-glutamine + 2 ATP + H2O = carbamoyl phosphate + L-glutamate + 2 ADP + phosphate + 2 H(+) [RHEA:18633]
  hydrogencarbonate + NH4(+) + 2 ATP = carbamoyl phosphate + 2 ADP + phosphate + 2 H(+) [RHEA:18029]

Sub-pathway: L-arginine from L-ornithine and carbamoyl phosphate
Step 2 of 3: argininosuccinate synthase (EC 6.3.4.5). Genes: argG (DGo_CA0387, H8GVD7)
  L-citrulline + L-aspartate + ATP = 2-(N(omega)-L-arginino)succinate + AMP + diphosphate + H(+) [RHEA:10932]
Step 3 of 3: argininosuccinate lyase (EC 4.3.2.1). Genes: argH (DGo_CA0392, H8GVE2)
  2-(N(omega)-L-arginino)succinate = fumarate + L-arginine [RHEA:24020]

Not placed at a step:
Other members. Genes: argR (DGo_CA2428, H8GRW4)

Pathway: L-arginine biosynthesis (amino-acid biosynthesis) in Deinococcus gobiensis I-0.
